# Sulfur relay system - Vibrio astriarenae
KEGG pathway vas04122
Organism: Vibrio astriarenae (Prokaryotes > Bacteria > other Gammaproteobacteria > Vibrio)
Genes are placed on KEGG's reference pathway by orthology. The organism may not use every step.
Class: Genetic Information Processing > Folding, sorting and degradation

## Interactions and regulation (reference wiring, genes placed by orthology)
- nifS/GT360_03150 [iscS] activates GT360_03265 [TST]/GT360_16915 [TST].
- nifS/GT360_03150 [iscS] activates tusA.
- tusA activates tusD.
- tusD activates tusC and tusE.
- tusE activates mnmA by binding.
- moaD binds moeB.
- moaD activates moaE.
- nifS/GT360_03150 [iscS] activates moeB.
- dsrH activates tusC.
- nifS/GT360_03150 [iscS] activates thiI.
- thiI binds GT360_14475 [thiF].
- thiS activates GT360_14475 [thiF].

## Genes
- GT360_03150: IscS subfamily cysteine desulfurase [K04487; EC 2.8.1.7]
- nifS (GT360_06365): cysteine desulfurase NifS [K04487; EC 2.8.1.7]
- GT360_03265: sulfurtransferase [K01011; EC 2.8.1.1, 2.8.1.2]
- GT360_16915: sulfurtransferase [K01011; EC 2.8.1.1, 2.8.1.2]
- tusA (GT360_00240): sulfurtransferase TusA [K04085; EC 2.8.1.-]
- dsrH (GT360_12940): sulfurtransferase complex subunit TusB [K07237]
- tusC (GT360_12945): sulfurtransferase complex subunit TusC [K07236]
- tusD (GT360_12950): sulfurtransferase complex subunit TusD [K07235; EC 2.8.1.-]
- [EC:2.8.1.-]
- tusE (GT360_06990): TusE/DsrC/DsvC family sulfur relay protein [K11179; EC 2.8.1.-]
- mnmA (GT360_05155): tRNA 2-thiouridine(34) synthase MnmA [K00566; EC 2.8.1.13]
- moaE (GT360_10190): molybdopterin synthase catalytic subunit MoaE [K03635; EC 2.8.1.12]
- moaA (GT360_10210): GTP 3',8-cyclase MoaA [K03639; EC 4.1.99.22]
- moaD (GT360_10195): molybdopterin synthase sulfur carrier subunit [K03636]
- moeB (GT360_16925): molybdopterin-synthase adenylyltransferase MoeB [K21029; EC 2.7.7.80]
- moaC (GT360_10200): cyclic pyranopterin monophosphate synthase MoaC [K03637; EC 4.6.1.17]
- moaB (GT360_10205): molybdenum cofactor biosynthesis protein [K03638; EC 2.7.7.75]
- thiI (GT360_03735): tRNA 4-thiouridine(8) synthase ThiI [K03151; EC 2.8.1.4]
- thiS (GT360_14470): sulfur carrier protein ThiS [K03154]
- GT360_14475: molybdopterin-synthase adenylyltransferase MoeB [K03148; EC 2.7.7.73]
